Organism: Ostreococcus lucimarinus
Source: MapMan bin assignment (Mercator4 X4, Ensembl Plants 39)

ATP sulfurylase (1):
ATS1

APS kinase (1):
- OSTLU_19676 (predicted protein)

(P)APS reductase (1):
- APR1 (APS reductase)

Sulfite reductase (1):
SIR1

MapMan bin: Nutrient uptake > sulfur assimilation > sulfate assimilation
Identifier: 25.2.1
Parent bin: Nutrient uptake > sulfur assimilation
Child terms with annotated genes: Nutrient uptake > sulfur assimilation > sulfate assimilation > ATP sulfurylase (1); Nutrient uptake > sulfur assimilation > sulfate assimilation > APS kinase (1); Nutrient uptake > sulfur assimilation > sulfate assimilation > (P)APS reductase (1); Nutrient uptake > sulfur assimilation > sulfate assimilation > sulfite reductase (1)
